Cofactor and Prosthetic Group Biosynthesis in Azorhizobium doebereinerae UFLA1 100
Subsystem of EMBL GEMs Azorhizobium doebereinerae UFLA1 100, a genome-scale metabolic model of Azorhizobium doebereinerae UFLA1 100. It holds 148 reactions and 128 genes.
The model file names no subsystems; reactions are grouped by the subsystem or pathway that their identifiers have in BiGG, VMH, KEGG or MetaCyc, so a group may be only a fragment of its pathway.

reaction | equation | compartment | EC | gene rule | PMID
Acyl-carrier protein synthase | Apoprotein + CoA -> Acyl carrier protein + H+ + Adenosine 3',5'-bisphosphate | cytosol | 2.7.8.7 | WP_029003172.1 or WP_051356311.1 | -
4-amino-4-deoxychorismate synthase | Chorismate + L-Glutamine -> 4-amino-4-deoxychorismate + L-Glutamate | cytosol | 2.6.1.85 | WP_029002437.1 and WP_051356853.1 | -
4-aminobenzoate synthase | 4-amino-4-deoxychorismate -> 4-Aminobenzoate + H+ + Pyruvate | cytosol | 4.1.3.38 | WP_035715349.1 or WP_051356567.1 | -
Dihydropteroate synthase | 4-Aminobenzoate + 6-hydroxymethyl-dihydropterin pyrophosphate -> Dihydropteroate + Diphosphate | cytosol | 2.5.1.15 | WP_084539647.1 | -
Dihydrofolate synthase | ATP + Dihydropteroate + L-Glutamate -> ADP + 7,8-Dihydrofolate + H+ + Phosphate | cytosol | 6.3.2.17 | WP_029004264.1 | -
Dihydrofolate reductase | 7,8-Dihydrofolate + H+ + NADPH <-> NADP+ + 5,6,7,8-Tetrahydrofolate | cytosol | 1.5.1.3 | WP_029003489.1 or WP_035713502.1 | -
1-deoxy-D-xylulose 5-phosphate synthase | Glyceraldehyde 3-phosphate + H+ + Pyruvate -> CO2 + 1-deoxy-D-xylulose 5-phosphate | cytosol | 2.2.1.7 | - | -
1-deoxy-D-xylulose reductoisomerase | 1-deoxy-D-xylulose 5-phosphate + H+ + NADPH -> 2-C-methyl-D-erythritol 4-phosphate + NADP+ | cytosol | 1.1.1.267 | WP_029005240.1 | -
2-C-methyl-D-erythritol 4-phosphate cytidylyltransferase | 2-C-methyl-D-erythritol 4-phosphate + CTP + H+ -> 4-(cytidine 5'-diphospho)-2-C-methyl-D-erythritol + Diphosphate | cytosol | 2.7.7.60 | WP_029005184.1 | -
4-(cytidine 5'-diphospho)-2-C-methyl-D-erythritol kinase | 4-(cytidine 5'-diphospho)-2-C-methyl-D-erythritol + ATP -> 2-phospho-4-(cytidine 5'-diphospho)-2-C-methyl-D-erythritol + ADP + H+ | cytosol | 2.7.1.148 | WP_029005986.1 | -
2-C-methyl-D-erythritol 2,4-cyclodiphosphate synthase | 2-phospho-4-(cytidine 5'-diphospho)-2-C-methyl-D-erythritol -> 2-C-methyl-D-erythritol 2,4-cyclodiphosphate + CMP | cytosol | 4.6.1.12 | WP_029005184.1 | -
2C-methyl-D-erythritol 2,4 cyclodiphosphate dehydratase | 2-C-methyl-D-erythritol 2,4-cyclodiphosphate + NADH -> 1-hydroxy-2-methyl-2-(E)-butenyl 4-diphosphate + H2O + NAD+ | cytosol | - | WP_029004620.1 or WP_029006591.1 | -
1-hydroxy-2-methyl-2-(E)-butenyl 4-diphosphate reductase (dmpp) | H+ + 1-hydroxy-2-methyl-2-(E)-butenyl 4-diphosphate + NADH -> Dimethylallyl diphosphate + H2O + NAD+ | cytosol | 1.17.1.2 | WP_029005072.1 or WP_029006021.1 | -
Dimethylallyltranstransferase | Dimethylallyl diphosphate + Isopentenyl diphosphate -> Geranyl diphosphate + Diphosphate | cytosol | 2.5.1.1 | WP_029003631.1 or WP_029005988.1 or WP_029006252.1 | -
Geranyltranstransferase | Geranyl diphosphate + Isopentenyl diphosphate -> Farnesyl diphosphate + Diphosphate | cytosol | 2.5.1.10 | WP_029003631.1 or WP_029005988.1 or WP_029006252.1 | -
Heme O synthase | Farnesyl diphosphate + H2O + Protoheme -> Heme O + Diphosphate | cytosol | 2.5.1.- | WP_029003901.1 | -
Octaprenyl pyrophosphate synthase | Farnesyl diphosphate + 5 Isopentenyl diphosphate -> All-trans-Octaprenyl diphosphate + 5 Diphosphate | cytosol | 2.5.1.90 | WP_029005988.1 | -
1,4-dihydroxy-2-naphthoate octaprenyltransferase | 1,4-Dihydroxy-2-naphthoate + All-trans-Octaprenyl diphosphate -> 2-Demethylmenaquinone 8 + CO2 + H+ + Diphosphate | cytosol | - | - | -
S-adenosylmethione:2-demethylmenaquinone methyltransferase | 2-Demethylmenaquinone 8 + S-Adenosyl-L-methionine -> S-Adenosyl-L-homocysteine + H+ + Menaquinone 8 | cytosol | - | WP_029005429.1 | -
L-aspartate oxidase | L-Aspartate + Menaquinone 8 -> H+ + Iminoaspartate + Menaquinol 8 | cytosol | - | WP_029003319.1 or WP_029005703.1 | -
Quinolinate synthase | Dihydroxyacetone phosphate + Iminoaspartate -> 2 H2O + Phosphate + Quinolinate | cytosol | 2.5.1.72 | WP_029003318.1 | -
Nicotinate-nucleotide diphosphorylase (carboxylating) | 2 H+ + 5-Phospho-alpha-D-ribose 1-diphosphate + Quinolinate -> CO2 + Nicotinate D-ribonucleotide + Diphosphate | cytosol | 2.4.2.19 | WP_029003670.1 or WP_029004416.1 | -
Hydroxybenzoate octaprenyltransferase | 4-Hydroxybenzoate + All-trans-Octaprenyl diphosphate -> 3-Octaprenyl-4-hydroxybenzoate + Diphosphate | cytosol | 2.5.1.39 | WP_029004494.1 | -
Octaprenyl-hydroxybenzoate decarboxylase | 3-Octaprenyl-4-hydroxybenzoate + H+ -> 2-Octaprenylphenol + CO2 | cytosol | 4.1.1.98 | WP_029006516.1 or WP_029006520.1 or WP_084540032.1 or (WP_029006516.1 and WP_084540032.1) | -
2-Octaprenylphenol hydroxylase | 2-Octaprenylphenol + 0.5 O2 -> 2-Octaprenyl-6-hydroxyphenol | cytosol | - | WP_029005428.1 | -
Undecaprenyl diphosphate synthase | Farnesyl diphosphate + 8 Isopentenyl diphosphate -> 8 Diphosphate + Undecaprenyl diphosphate | cytosol | 2.5.1, 2.5.1.31, 2.5.1. | WP_029005238.1 | -
Isopentenyl-diphosphate D-isomerase | Isopentenyl diphosphate <-> Dimethylallyl diphosphate | cytosol | 5.3.3.2 | WP_035716712.1 or WP_051356545.1 | -
1-hydroxy-2-methyl-2-(E)-butenyl 4-diphosphate reductase (ipdp) | H+ + 1-hydroxy-2-methyl-2-(E)-butenyl 4-diphosphate + NADH -> H2O + Isopentenyl diphosphate + NAD+ | cytosol | 1.17.1.2 | WP_029005072.1 or WP_029006021.1 | -
Pyridoxine 5'-phosphate synthase | 1-deoxy-D-xylulose 5-phosphate + NAD+ + O-Phospho-4-hydroxy-L-threonine -> CO2 + H+ + 2 H2O + NADH + Pyridoxine 5'-phosphate + Phosphate | cytosol | - | WP_029003171.1 and WP_051356568.1 | -
Pyridoxine 5'-phosphate oxidase | O2 + Pyridoxine 5'-phosphate -> Hydrogen peroxide + Pyridoxal 5'-phosphate | cytosol | 1.4.3.5 | WP_084540060.1 | -
D-alanine transaminase | D-Alanine + Pyridoxal 5'-phosphate -> Pyridoxamine 5'-phosphate + Pyruvate | cytosol | - | WP_029003192.1 | -
Hypothetical enyme | H2O + Pyridoxamine 5'-phosphate -> Phosphate + Pyridoxamine | cytosol | 3.1.3.74 | - | -
Pyridoxamine kinase | ATP + Pyridoxamine -> ADP + H+ + Pyridoxamine 5'-phosphate | cytosol | 2.7.1.35 | WP_029004348.1 | -
Pyridoxamine 5'-phosphate oxidase | H2O + O2 + Pyridoxamine 5'-phosphate -> Hydrogen peroxide + Ammonium + Pyridoxal 5'-phosphate | cytosol | 1.4.3.5 | WP_084540060.1 | -
Alanine transaminase | L-Alanine + Pyridoxal 5'-phosphate -> Pyridoxamine 5'-phosphate + Pyruvate | cytosol | - | WP_029003192.1 | -
Pyridoxal 5-phosphate phosphatase | H2O + Pyridoxal 5'-phosphate -> Phosphate + Pyridoxal | cytosol | 3.1.3.74 | WP_029004348.1 | -
Pyridoxal kinase | ATP + Pyridoxal -> ADP + H+ + Pyridoxal 5'-phosphate | cytosol | 2.7.1.35 | WP_029004348.1 | -
Pyridoxine 5-phosphate phosphatase | H2O + Pyridoxine 5'-phosphate -> Phosphate + Pyridoxine | cytosol | 3.1.3.74 | WP_029004348.1 | -
Pyridoxine kinase | ATP + Pyridoxine -> ADP + H+ + Pyridoxine 5'-phosphate | cytosol | 2.7.1.35 | WP_029004348.1 | -
Thiazole phosphate synthesis | ATP + L-Cysteine + 1-deoxy-D-xylulose 5-phosphate + L-Tyrosine -> 4-Methyl-5-(2-phosphoethyl)-thiazole + L-Alanine + AMP + CO2 + H+ + H2O + Diphosphate + 4-Hydroxy-benzyl alcohol | cytosol | - | WP_029003198.1 or WP_029004629.1 or WP_084539862.1 | -
Thiamine-phosphate diphosphorylase | 2-Methyl-4-amino-5-hydroxymethylpyrimidine diphosphate + 4-Methyl-5-(2-phosphoethyl)-thiazole + H+ -> Diphosphate + Thiamin monophosphate | cytosol | 2.5.1.3 | WP_029005955.1 or WP_084539811.1 | -
Thiamine-phosphate kinase | ATP + Thiamin monophosphate -> ADP + Thiamine diphosphate | cytosol | 2.7.4.16 | WP_029003198.1 or WP_035716790.1 | -
Thiazole phosphate synthesis | ATP + Dehydroglycine + 1-deoxy-D-xylulose 5-phosphate + H+ + IscS with bound sulfur + NADPH -> 4-Methyl-5-(2-phosphoethyl)-thiazole + AMP + CO2 + 2 H2O + IscS sulfur acceptor protein + NADP+ + Diphosphate | cytosol | - | - | -
ISC Cysteine desulfuration | L-Cysteine + IscS sulfur acceptor protein -> L-Alanine + IscS with bound sulfur | cytosol | - | WP_029004926.1 or WP_035716172.1 | -
ISC [2Fe-2S] regeneration | [2Fe-1S] desulfurated iron-sulfur cluster + IscS with bound sulfur + IscU scaffold protein -> 4 H+ + IscS sulfur acceptor protein + IscU with bound [2Fe-2S] cluster | cytosol | - | (WP_029004926.1 and WP_029006106.1) or (WP_029006106.1 and WP_035716172.1) | -
ISC [2Fe-2S] Synthesis II | FADH2 + 2 Fe2+ + 2 IscS with bound sulfur + IscU with bound [2Fe-2S] cluster -> FAD + 6 H+ + 2 IscS sulfur acceptor protein + IscU with two bound [2Fe-2S] clusters | cytosol | - | (WP_029004926.1 and WP_029006106.1) or (WP_029006106.1 and WP_035716172.1) | -
ISC [4Fe-4S] Reduction | FADH2 + 2 H+ + IscU with two bound [2Fe-2S] clusters -> FAD + IscU with bound [4Fe-4S] cluster | cytosol | - | (WP_029004926.1 and WP_029006106.1) or (WP_029006106.1 and WP_035716172.1) | -
ISC [4Fe-4S] Transfer | 4 H+ + IscU with bound [4Fe-4S] cluster -> [4Fe-4S] iron-sulfur cluster + IscU scaffold protein | cytosol | - | (WP_029004926.1 and WP_029006106.1) or (WP_029006106.1 and WP_035716172.1) | -
Lipoate synthase | [4Fe-4S] iron-sulfur cluster + 2 S-Adenosyl-L-methionine + H+ + NAD+ + Octanoate (protein bound) -> [2Fe-2S] iron-sulfur cluster + 2 5'-Deoxyadenosine + 2 Fe2+ + Lipoate (protein bound) + 2 L-Methionine + NADH | cytosol | - | WP_029005180.1 | -
Biotin synthase | [2Fe-2S] iron-sulfur cluster + S-Adenosyl-L-methionine + Dethiobiotin -> [2Fe-1S] desulfurated iron-sulfur cluster + Biotin + 5'-Deoxyadenosine + H+ + L-Methionine | cytosol | - | WP_084539790.1 | -
SUF [2Fe-2S] regeneration | [2Fe-1S] desulfurated iron-sulfur cluster + ATP + H2O + SufBCD scaffold complex + SufSE with bound sulfur -> ADP + 5 H+ + Phosphate + SufBCD with bound [2Fe-2S] cluster + SufSE sulfur acceptor complex | cytosol | - | WP_029003658.1 and WP_029003663.1 and WP_029004923.1 and WP_029004924.1 and WP_029004925.1 | -
SUF [2Fe-2S] Synthesis II | ATP + FADH2 + 2 Fe2+ + H2O + SufBCD with bound [2Fe-2S] cluster + 2 SufSE with bound sulfur -> ADP + FAD + 7 H+ + Phosphate + SufBCD with two bound [2Fe-2S] clusters + 2 SufSE sulfur acceptor complex | cytosol | - | - | -
SUF [4Fe-4S] Reduction | FADH2 + 2 H+ + SufBCD with two bound [2Fe-2S] clusters -> FAD + SufBCD with bound [4Fe-4S] cluster | cytosol | - | WP_029004923.1 and WP_029004924.1 and WP_029004925.1 | -
SUF [4Fe-4S] Transfer | 4 H+ + SufBCD with bound [4Fe-4S] cluster -> [4Fe-4S] iron-sulfur cluster + SufBCD scaffold complex | cytosol | - | WP_029004923.1 and WP_029004924.1 and WP_029004925.1 and WP_029005761.1 | -
SUF Cysteine desulfuration | L-Cysteine + SufSE sulfur acceptor complex -> L-Alanine + SufSE with bound sulfur | cytosol | - | WP_029003658.1 and WP_029003663.1 | -
SUF [2Fe-2S] Transfer | 4 H+ + SufBCD with bound [2Fe-2S] cluster -> [2Fe-2S] iron-sulfur cluster + SufBCD scaffold complex | cytosol | - | WP_029004923.1 and WP_029004924.1 and WP_029004925.1 and WP_029005761.1 | -
Biotin synthase | Dethiobiotin + 2 Sulfur <-> Biotin + Hydrogen sulfide | cytosol | 2.8.1.6 | - | -
5'-deoxyadenosine nuclosidase | 5'-Deoxyadenosine + H2O -> 5'-deoxyribose + Adenine | cytosol | - | - | -
Ferrochelatase | Fe2+ + Protoporphyrin -> 2 H+ + Protoheme | cytosol | 4.99.1.1 | WP_084539815.1 | -
Sirohydrochlorin ferrochelatase | Fe2+ + Sirohydrochlorin -> 3 H+ + Siroheme | cytosol | 4.99.1.4 | WP_029003642.1 | -
ISC [2Fe-2S] Transfer | 4 H+ + IscU with bound [2Fe-2S] cluster -> [2Fe-2S] iron-sulfur cluster + IscU scaffold protein | cytosol | - | (WP_029004926.1 and WP_029006106.1) or (WP_029006106.1 and WP_035716172.1) | -
MoaD sulfuration (nadh, assumed) | IscS with bound sulfur + MoaD Protein with bound AMP + NADH -> AMP + IscS sulfur acceptor protein + MoaD Protein with thiocarboxylate + NAD+ | cytosol | - | - | -
Molybdopterin synthase | Cyclic pyranopterin monophosphate + Cu2+ + 2 MoaD Protein with thiocarboxylate -> 5 H+ + 2 MoaD Protein with carboxylate + Molybdopterin | cytosol | - | WP_029005653.1 and WP_029005654.1 | -
Molybdopterin synthase sulfurylase | ATP + H+ + MoaD Protein with carboxylate -> MoaD Protein with bound AMP + Diphosphate | cytosol | - | - | -
Molybdopterin adenylyltransferase | ATP + H+ + Molybdopterin -> Adenylated molybdopterin + Diphosphate | cytosol | 2.7.7.75 | WP_029002693.1 | -
Bis-molybdenum cofactor synthase | Molybdenum cofactor + Adenylated molybdopterin -> AMP + Bis-molybdenum cofactor + Cu2+ | cytosol | - | WP_029002442.1 | -
Bis-molybdopterin guanine dinucleotide synthase (single GDP) | Bis-molybdenum cofactor + GTP + H+ -> Bis-molybdopterin mono-guanine dinucleotide + Diphosphate | cytosol | - | WP_084540077.1 | -
Bis-molybdopterin guanine dinucleotide synthase | Bis-molybdopterin mono-guanine dinucleotide + GTP + H+ -> Bis-molybdopterin guanine dinucleotide + Diphosphate | cytosol | - | WP_084540077.1 | -
Molybdenum cofactor synthase | 2 H+ + Molybdate + Adenylated molybdopterin -> AMP + Cu2+ + H2O + Molybdenum cofactor | cytosol | - | WP_029002442.1 | -
Gamma-glutamylcysteine synthetase | ATP + L-Cysteine + L-Glutamate -> ADP + Gamma-L-Glutamyl-L-cysteine + H+ + Phosphate | cytosol | 6.3.2.2 | - | -
Glutathione synthetase | ATP + Gamma-L-Glutamyl-L-cysteine + Glycine -> ADP + Reduced glutathione + H+ + Phosphate | cytosol | 6.3.2.3 | WP_029003407.1 | -
Formaldehyde glutathione ligase (spontaneous) | Formaldehyde + Reduced glutathione <-> Hydroxymethylglutathione | cytosol | 4.4.1.22 | none (spontaneous) | -
Formaldehyde dehydrogenase | Hydroxymethylglutathione + NAD+ <-> S-Formylglutathione + H+ + NADH | cytosol | 1.1.1, 1.1.1.284 | WP_029006552.1 | -
S-Formylglutathione hydralase | S-Formylglutathione + H2O -> Formate + Reduced glutathione + H+ | cytosol | 3.1.2.12 | WP_029006553.1 | -
Glutathione oxidoreductase | Oxidized glutathione + H+ + NADPH <-> 2 Reduced glutathione + NADP+ | cytosol | 1.8.1.7 | WP_029002327.1 | -
Glutamyl-tRNA synthetase | ATP + L-Glutamate + TRNA (Glu) -> AMP + L-Glutamyl-tRNA(Glu) + Diphosphate | cytosol | 6.1.1.24 | WP_029002444.1 or WP_035713537.1 | -
Glutamyl-tRNA reductase | L-Glutamyl-tRNA(Glu) + H+ + NADPH -> L-Glutamate 1-semialdehyde + NADP+ + TRNA (Glu) | cytosol | 1.2.1.70 | - | -
Glutamate-1-semialdehyde aminotransferase | L-Glutamate 1-semialdehyde <-> 5-Amino-4-oxopentanoate | cytosol | 5.4.3.8 | - | -
Porphobilinogen synthase | 2 5-Amino-4-oxopentanoate -> H+ + 2 H2O + Porphobilinogen | cytosol | 4.2.1.24 | WP_029006058.1 | -
Hydroxymethylbilane synthase | H2O + 4 Porphobilinogen -> Hydroxymethylbilane + 4 Ammonium | cytosol | 4.3.1.8 | WP_029004046.1 | -
Uroporphyrinogen-III synthase | Hydroxymethylbilane -> H2O + Uroporphyrinogen III | cytosol | 4.2.1.75 | - | -
Uroporphyrinogen methyltransferase | 2 S-Adenosyl-L-methionine + Uroporphyrinogen III -> 2 S-Adenosyl-L-homocysteine + Dihydrosirohydrochlorin + H+ | cytosol | 2.1.1.107 | WP_029003642.1 | -
Sirohydrochlorin dehydrogenase (NAD) | Dihydrosirohydrochlorin + NAD+ -> H+ + NADH + Sirohydrochlorin | cytosol | 1.3.1.76 | WP_029003642.1 | -
Uroporphyrinogen decarboxylase (uroporphyrinogen III) | 4 H+ + Uroporphyrinogen III -> 4 CO2 + Coproporphyrinogen III | cytosol | 4.1.1.37 | WP_029006682.1 | -
Coproporphyrinogen oxidase (O2 required) | Coproporphyrinogen III + 2 H+ + O2 -> 2 CO2 + 2 H2O + Protoporphyrinogen IX | cytosol | 1.3.3.3 | WP_029004177.1 or WP_029004292.1 or WP_084540133.1 | -
Protoporphyrinogen oxidase (aerobic) | 1.5 O2 + Protoporphyrinogen IX -> 3 H2O + Protoporphyrin | cytosol | 1.3.3.4 | WP_029003499.1 or WP_029006683.1 | -
Oxygen Independent coproporphyrinogen-III oxidase | 2 S-Adenosyl-L-methionine + Coproporphyrinogen III -> 2 CO2 + 2 5'-Deoxyadenosine + 2 L-Methionine + Protoporphyrinogen IX | cytosol | 1.3.99.22 | WP_029004177.1 or WP_029006650.1 | -
O-Phospho-4-hydroxy-L-threonine:2-oxoglutarate aminotransferase | L-Glutamate + 2-Oxo-3-hydroxy-4-phosphobutanoate <-> 2-Oxoglutarate + O-Phospho-4-hydroxy-L-threonine | cytosol | 2.6.1.52 | - | -
4-Hydroxy-L-threonine synthase | H2O + O-Phospho-4-hydroxy-L-threonine -> 4-Hydroxy-L-threonine + Phosphate | cytosol | 4.2.3.1 | WP_029002410.1 | -
4-Hydroxy-L-threonine kinase | 4-Hydroxy-L-threonine + ATP -> ADP + H+ + O-Phospho-4-hydroxy-L-threonine | cytosol | 2.7.1 | - | -
S-adenosylmethione:2-demthylmenaquinole methyltransferase (menaquinone 8) | 2-Demethylmenaquinol 8 + S-Adenosyl-L-methionine -> S-Adenosyl-L-homocysteine + H+ + Menaquinol 8 | cytosol | 2.1.1.163 | WP_029003607.1 or WP_029005429.1 or WP_035714230.1 | -
4-amino-2-methyl-5-phosphomethylpyrimidine synthetase | 5-amino-1-(5-phospho-D-ribosyl)imidazole + H2O -> 4-Amino-2-methyl-5-phosphomethylpyrimidine + 2 Formate + 4 H+ | cytosol | - | WP_029003135.1 | -
Phosphomethylpyrimidine kinase | 4-Amino-2-methyl-5-phosphomethylpyrimidine + ATP -> 2-Methyl-4-amino-5-hydroxymethylpyrimidine diphosphate + ADP | cytosol | 2.7.4.7 | WP_029002593.1 or WP_084539811.1 | -
4-amino-2-methyl-5-phosphomethylpyrimidine synthetase | 5-amino-1-(5-phospho-D-ribosyl)imidazole + H2O + NAD+ -> 4-Amino-2-methyl-5-phosphomethylpyrimidine + 2 Formate + 3 H+ + NADH | cytosol | - | WP_029003135.1 | -
Aspartate 1-decarboxylase | L-Aspartate + H+ -> Beta-Alanine + CO2 | cytosol | 4.1.1.15 | WP_035715995.1 | -
Pantothenate synthase | Beta-Alanine + ATP + (R)-Pantoate -> AMP + H+ + (R)-Pantothenate + Diphosphate | cytosol | 6.3.2.1 | WP_029005439.1 or WP_051356861.1 | -
Pantothenate kinase | ATP + (R)-Pantothenate -> D-4'-Phosphopantothenate + ADP + H+ | cytosol | 2.7.1.33 | WP_029003501.1 | -
Phosphopantothenate-cysteine ligase | D-4'-Phosphopantothenate + CTP + L-Cysteine -> N-((R)-4-Phosphopantothenoyl)-L-cysteine + CMP + H+ + Diphosphate | cytosol | 6.3.2.5 | WP_029005423.1 | -
Phosphopantothenoylcysteine decarboxylase | N-((R)-4-Phosphopantothenoyl)-L-cysteine + H+ -> CO2 + Pantetheine 4'-phosphate | cytosol | 4.1.1.36 | WP_029005423.1 | -
Pantetheine-phosphate adenylyltransferase | ATP + H+ + Pantetheine 4'-phosphate -> Dephospho-CoA + Diphosphate | cytosol | 2.7.7.3 | WP_029002333.1 | -
Dephospho-CoA kinase | ATP + Dephospho-CoA -> ADP + CoA + H+ | cytosol | 2.7.1.24 | WP_029006678.1 | -
L-aspartate oxidase | L-Aspartate + Ubiquinone-8 -> H+ + Iminoaspartate + Ubiquinol-8 | cytosol | - | WP_029003319.1 or WP_029005703.1 | -
L-aspartate oxidase | L-Aspartate + Fumarate -> H+ + Iminoaspartate + Succinate | cytosol | 1.5.99 | WP_029003319.1 or WP_029005703.1 | -
L-aspartate oxidase | L-Aspartate + O2 -> H+ + Hydrogen peroxide + Iminoaspartate | cytosol | 1.4.3.16 | WP_029003319.1 or WP_029005703.1 | -
Biotin synthase (ala-L producing) | L-Cysteine + Dethiobiotin -> L-Alanine + Biotin + 2 H+ | cytosol | - | WP_084539790.1 | -
Biotin synthase | S-Adenosyl-L-methionine + Dethiobiotin + Sulfur -> Biotin + 5'-Deoxyadenosine + H+ + L-Methionine | cytosol | 2.8.1.6 | WP_084539790.1 | -
Cyclic pyranopterin monophosphate synthase | GTP + H2O -> Cyclic pyranopterin monophosphate + Diphosphate | cytosol | 4.1.99.18 | WP_029002441.1 and WP_029005994.1 | -
3,4-Dihydroxy-2-butanone-4-phosphate synthase | D-Ribulose 5-phosphate -> 3,4-dihydroxy-2-butanone 4-phosphate + Formate + H+ | cytosol | 4.1.99.12 | WP_029002903.1 or WP_051356712.1 | -
Riboflavin synthase | 4-(1-D-Ribitylamino)-5-aminouracil + 3,4-dihydroxy-2-butanone 4-phosphate -> 6,7-Dimethyl-8-(1-D-ribityl)lumazine + 2 H2O + Phosphate | cytosol | 2.5.1.78 | WP_029003196.1 or (WP_029003195.1 and WP_029003196.1) | -
Riboflavin synthase | 2 6,7-Dimethyl-8-(1-D-ribityl)lumazine -> 4-(1-D-Ribitylamino)-5-aminouracil + Riboflavin | cytosol | 2.5.1.9 | WP_029003195.1 or WP_029003196.1 or (WP_029003195.1 and WP_029003196.1) | -
Riboflavin kinase | ATP + Riboflavin -> ADP + FMN + H+ | cytosol | 2.7.1.26 | WP_029006560.1 | -
FMN adenylyltransferase | ATP + FMN + H+ -> FAD + Diphosphate | cytosol | 2.7.7.2 | WP_029006560.1 | -
FMN reductase | FMN + H+ + NADH -> Reduced FMN + NAD+ | cytosol | 1.5.1.42 | WP_029004350.1 | -
Erythrose 4-phosphate dehydrogenase | D-Erythrose 4-phosphate + H2O + NAD+ <-> 4-Phospho-D-erythronate + 2 H+ + NADH | cytosol | 1.2.1.72 | WP_029004211.1 | -
Erythronate 4-phosphate (4per) dehydrogenase | 4-Phospho-D-erythronate + NAD+ <-> H+ + NADH + 2-Oxo-3-hydroxy-4-phosphobutanoate | cytosol | 1.1.1.290 | - | -
FAD reductase | FAD + H+ + NADH -> FADH2 + NAD+ | cytosol | 1.5.1.45 | WP_051357106.1 or WP_084539977.1 | -
GDP diphosphokinase | ATP + GDP -> AMP + H+ + Guanosine 3',5'-bis(diphosphate) | cytosol | 2.7.6.5 | WP_029003170.1 | -
Guanosine-3',5'-bis(diphosphate) 3'-diphosphatase | H2O + Guanosine 3',5'-bis(diphosphate) -> GDP + Diphosphate | cytosol | 3.1.7.2 | - | -
GTP cyclohydrolase I | GTP + H2O -> 2-Amino-4-hydroxy-6-(erythro-1,2,3-trihydroxypropyl)dihydropteridine triphosphate + Formate + H+ | cytosol | 3.5.4.16 | WP_029005133.1 or WP_029005170.1 | -
Dihydroneopterin triphosphate pyrophosphatase | 2-Amino-4-hydroxy-6-(erythro-1,2,3-trihydroxypropyl)dihydropteridine triphosphate + H2O -> Dihydroneopterin monophosphate + H+ + Diphosphate | cytosol | 3.6.1.67 | WP_029004017.1 or WP_029004524.1 or WP_029005453.1 or WP_051356576.1 | -
Dihydroneopterin monophosphate dephosphorylase | Dihydroneopterin monophosphate + H2O -> Dihydroneopterin + Phosphate | cytosol | 3.6.1.- | WP_029004524.1 or WP_029005453.1 or WP_051356576.1 | -
Dihydroneopterin aldolase reversible | Dihydroneopterin <-> 6-hydroxymethyl dihydropterin + Glycolaldehyde | cytosol | 4.1.2.25 | WP_084539582.1 | -
6-hydroxymethyl-dihydropterin pyrophosphokinase | 6-hydroxymethyl dihydropterin + ATP -> 6-hydroxymethyl-dihydropterin pyrophosphate + AMP + H+ | cytosol | 2.7.6.3 | WP_029002827.1 | -
GTP cyclohydrolase II (25drapp) | GTP + 3 H2O -> 2,5-Diamino-6-(ribosylamino)-4-(3H)-pyrimidinone 5'-phosphate + Formate + 2 H+ + Diphosphate | cytosol | 3.5.4.25 | WP_029002903.1 or WP_051356712.1 | -
Diaminohydroxyphosphoribosylaminopryrimidine deaminase (25drapp) | 2,5-Diamino-6-(ribosylamino)-4-(3H)-pyrimidinone 5'-phosphate + H+ + H2O -> 5-Amino-6-(5'-phosphoribosylamino)uracil + Ammonium | cytosol | 3.5.4.26 | WP_029003194.1 | -
5-amino-6-(5-phosphoribosylamino)uracil reductase | 5-Amino-6-(5'-phosphoribosylamino)uracil + H+ + NADPH -> 5-Amino-6-(5'-phosphoribitylamino)uracil + NADP+ | cytosol | 1.1.1.193 | WP_029003194.1 | -
Pyrimidine phosphatase | 5-Amino-6-(5'-phosphoribitylamino)uracil + H2O -> 4-(1-D-Ribitylamino)-5-aminouracil + Phosphate | cytosol | 3.1.3.- | - | -
GTP diphosphokinase | ATP + GTP -> AMP + Guanosine 3'-diphosphate 5'-triphosphate + H+ | cytosol | 2.7.6.5 | WP_029003170.1 | -
Guanosine 3'-diphosphate 5'-triphosphate 3'-diphosphatase | Guanosine 3'-diphosphate 5'-triphosphate + H2O -> GTP + Diphosphate | cytosol | 3.1.7.2 | - | -
Hydroxymethylpyrimidine kinase (ATP) | 4-Amino-5-hydroxymethyl-2-methylpyrimidine + ATP -> 4-Amino-2-methyl-5-phosphomethylpyrimidine + ADP + H+ | cytosol | 2.7.1.49 | WP_029002593.1 or WP_029004348.1 or WP_084539811.1 | -
Isochorismate synthase | Chorismate <-> Isochorismate | cytosol | 5.4.4.2 | - | -
Lipoyl(octanoyl) transferase | H+ + Octanoyl-ACP (n-C8:0ACP) -> Acyl carrier protein + Octanoate (protein bound) | cytosol | - | WP_029004519.1 | -
3-methyl-2-oxobutanoate hydroxymethyltransferase | 3-Methyl-2-oxobutanoate + H2O + 5,10-Methylenetetrahydrofolate -> 2-Dehydropantoate + 5,6,7,8-Tetrahydrofolate | cytosol | 2.1.2.11 | WP_029003390.1 | -
2-dehydropantoate 2-reductase | 2-Dehydropantoate + H+ + NADPH -> NADP+ + (R)-Pantoate | cytosol | 1.1.1.169 | WP_051356951.1 | -
NAD diphosphatase | H2O + NAD+ -> AMP + 2 H+ + NMN | cytosol | 3.6.1.9 | WP_029006578.1 or WP_035716813.1 | -
Nicotinamide-nucleotide adenylyltransferase | ATP + H+ + NMN -> NAD+ + Diphosphate | cytosol | 2.7.7.18 | WP_051357053.1 | -
NAD kinase | ATP + NAD+ -> ADP + H+ + NADP+ | cytosol | 2.7.1.23 | WP_029005126.1 | -
NAD nucleosidase | H2O + NAD+ -> ADPribose + H+ + Nicotinamide | cytosol | 3.5.1.- | - | -
Nicotinamidase | H2O + Nicotinamide -> Nicotinate + Ammonium | cytosol | 3.5.1.19 | WP_029004169.1 or WP_084539641.1 or WP_084539972.1 | -
Nicotinic acid mononucleotide pyrophosphorylase | ATP + H2O + Nicotinate + 5-Phospho-alpha-D-ribose 1-diphosphate -> ADP + Nicotinate D-ribonucleotide + Phosphate + Diphosphate | cytosol | 6.3.4.21 | WP_029004312.1 | -
NAD synthase (nh3) | ATP + Deamino-NAD+ + Ammonium -> AMP + H+ + NAD+ + Diphosphate | cytosol | 6.3.1.5 | WP_084540053.1 | -
Nmn hydrolysis | H2O + NMN -> Phosphate + N Ribosylnicotinamide C11H15N2O5 | extracellular space | 3.1.3.5 | WP_029004353.1 | -
Ribosylnicotinamide kinase | ATP + N Ribosylnicotinamide C11H15N2O5 -> ADP + H+ + NMN | cytosol | 2.7.1.22 | WP_051356995.1 | -
O-succinylbenzoate-CoA synthase | 2-Succinyl-6-hydroxy-2,4-cyclohexadiene-1-carboxylate -> H2O + O-Succinylbenzoate | cytosol | 4.2.1.113 | - | -
O-succinylbenzoate-CoA ligase | ATP + CoA + O-Succinylbenzoate -> AMP + Diphosphate + O-Succinylbenzoyl-CoA | cytosol | 6.2.1.26 | WP_035714247.1 | -
1,4-dihydroxy-2-napthoyl-CoA synthase | H+ + O-Succinylbenzoyl-CoA -> 1,4-dihydroxy-2-napthoyl-CoA + H2O | cytosol | - | - | -
1,4-dihydroxy-2-napthoyl-CoA thioesterase | 1,4-dihydroxy-2-napthoyl-CoA + H2O -> CoA + 1,4-Dihydroxy-2-naphthoate + H+ | cytosol | - | WP_051356769.1 | -
Tyrosine lyase | S-Adenosyl-L-methionine + NADPH + L-Tyrosine -> P-Cresol + 5'-Deoxyadenosine + Dehydroglycine + H+ + L-Methionine + NADP+ | cytosol | 4.1.99.19 | WP_029004629.1 | -

Genes: WP_029002410.1, WP_029003172.1, WP_051356311.1, WP_035715349.1, WP_051356567.1, WP_029002437.1, WP_051356853.1, WP_029003192.1, WP_029003607.1, WP_029005429.1, WP_035714230.1, WP_029003135.1, WP_029003194.1, WP_035715995.1, WP_029003319.1, WP_029005703.1, WP_029002442.1, WP_084540077.1, WP_084539790.1, WP_029005986.1, WP_029002441.1, WP_029005994.1, WP_029004177.1, WP_029004292.1, WP_084540133.1, WP_029006650.1, WP_029002903.1, WP_051356712.1, WP_029003489.1, WP_035713502.1, WP_029004264.1, WP_051356769.1, WP_084539582.1, WP_084539647.1, WP_029003631.1, WP_029005988.1, WP_029006252.1, WP_029005072.1, WP_029006021.1, WP_029004524.1, WP_029005453.1, WP_051356576.1, WP_029004017.1, WP_029006678.1, WP_051356951.1, WP_029005240.1, WP_029004211.1, WP_051357106.1, WP_084539977.1, WP_029006552.1, WP_084539815.1, WP_029006560.1, WP_029004350.1, WP_029003170.1, WP_029002444.1, WP_035713537.1, WP_029002327.1, WP_029003407.1, WP_029005133.1, WP_029005170.1, WP_029004494.1, WP_029003901.1, WP_029004046.1, WP_029002593.1, WP_029004348.1, WP_084539811.1, WP_029002827.1, WP_029004926.1, WP_029006106.1, WP_035716172.1, WP_035716712.1, WP_051356545.1, WP_029004519.1, WP_029005180.1, WP_029004620.1, WP_029006591.1, WP_029005184.1, WP_029003390.1, WP_029002693.1, WP_029005653.1, WP_029005654.1, WP_029006578.1, WP_035716813.1, WP_029005126.1, WP_084540053.1, WP_029004312.1, WP_051357053.1, WP_029004353.1, WP_029004169.1, WP_084539641.1, WP_084539972.1, WP_029003670.1, WP_029004416.1, WP_029006516.1, WP_029006520.1, WP_084540032.1, WP_029005428.1, WP_029005439.1, WP_051356861.1, WP_084540060.1, WP_029003171.1, WP_051356568.1, WP_029003501.1, WP_029006058.1, WP_029005423.1, WP_029003499.1, WP_029006683.1, WP_029002333.1, WP_029003318.1, WP_029003196.1, WP_029003195.1, WP_051356995.1, WP_029003658.1, WP_029003663.1, WP_029004923.1, WP_029004924.1, WP_029004925.1, WP_029005761.1, WP_029006553.1, WP_029003642.1, WP_035714247.1, WP_029003198.1, WP_029004629.1, WP_084539862.1, WP_035716790.1, WP_029005955.1, WP_029005238.1, WP_029006682.1